A KEGG organism pathway
Organism: Bidens hawaiensis (Eukaryotes > Plants > Eudicots > Daisy family)
Derived from the reference map by orthology, which does not show that the pathway is active here.
Only part of this genome's gene assignments is listed here.

Reactions
Cadaverine => 5-Aminopentanal. Cadaverine + H2O + Oxygen <=> 5-Aminopentanal + Ammonia + Hydrogen peroxide (R06740, EC 1.4.3.21). Catalysed by primary-amine oxidase: 143595059.
L-Phenylalanine <=> Phenylpyruvate. L-Phenylalanine + 2-Oxoglutarate <=> Phenylpyruvate + L-Glutamate (R00694, EC 2.6.1.1). Catalysed by aspartate aminotransferase, chloroplastic: 143542598.
N-Methylputrescine => 1-Methylpyrrolinium. N-Methylputrescine + Oxygen + H+ <=> 1-Methylpyrrolinium + Hydrogen peroxide + Ammonia (R04027, EC 1.4.3.21). Catalysed by primary-amine oxidase: 143595059.

The pathway described above: Tropane, piperidine and pyridine alkaloid biosynthesis - Bidens hawaiensis
KEGG pathway bhw00960
Class: Metabolism > Biosynthesis of other secondary metabolites
